Organism: Arabidopsis thaliana
Source: MapMan bin assignment (PLAZA 5.0)

Genes assigned to this bin (1):
- AT1G05350 (NAD(P)-binding Rossmann-fold superfamily protein)

MapMan bin: Protein homeostasis > ubiquitin-proteasome system > ubiquitin-fold protein conjugation > UFM conjugation > UFM-activating E1 protein
Identifier: 19.2.2.6.2
Parent bin: Protein homeostasis > ubiquitin-proteasome system > ubiquitin-fold protein conjugation > UFM conjugation
